Pathway: Folate biosynthesis - Ectothiorhodospira haloalkaliphila
KEGG pathway hhc00790
Organism: Ectothiorhodospira haloalkaliphila (Prokaryotes > Bacteria > other Gammaproteobacteria > Ectothiorhodospira)
Derived from the reference map by orthology, which does not show that the pathway is active here.
Only part of this genome's gene assignments is listed here.
Class: Metabolism > Metabolism of cofactors and vitamins

[Tetrahydrofolate biosynthesis, GTP => THF (module M00126, complete in this genome)]
1. GTP => Formamidopyrimidine nucleoside triphosphate. GTP + H2O <=> Formamidopyrimidine nucleoside triphosphate (R00428, EC 3.5.4.16). Catalysed by GTP cyclohydrolase IA: M911_06535; GTP cyclohydrolase IB: M911_03190.
2. Formamidopyrimidine nucleoside triphosphate => 2,5-Diaminopyrimidine nucleoside triphosphate. Formamidopyrimidine nucleoside triphosphate + H2O <=> 2,5-Diaminopyrimidine nucleoside triphosphate + Formate (R05046, EC 3.5.4.16). Catalysed by GTP cyclohydrolase IA: M911_06535; GTP cyclohydrolase IB: M911_03190.
3. 2,5-Diaminopyrimidine nucleoside triphosphate <=> 2,5-Diamino-6-(5'-triphosphoryl-3',4'-trihydroxy-2'-oxopentyl)-amino-4-oxopyrimidine (R05048, EC 3.5.4.16). Catalysed by GTP cyclohydrolase IA: M911_06535; GTP cyclohydrolase IB: M911_03190.
4. 2,5-Diamino-6-(5'-triphosphoryl-3',4'-trihydroxy-2'-oxopentyl)-amino-4-oxopyrimidine => 7,8-Dihydroneopterin 3'-triphosphate. 7,8-Dihydroneopterin 3'-triphosphate + H2O <=> 2,5-Diamino-6-(5'-triphosphoryl-3',4'-trihydroxy-2'-oxopentyl)-amino-4-oxopyrimidine (R04639, EC 3.5.4.16). Catalysed by GTP cyclohydrolase IA: M911_06535; GTP cyclohydrolase IB: M911_03190.
5. 7,8-Dihydroneopterin 3'-triphosphate => Dihydroneopterin phosphate. 7,8-Dihydroneopterin 3'-triphosphate + H2O <=> Dihydroneopterin phosphate + Diphosphate (R04638, EC 3.6.1.67). Catalysed by dihydroneopterin triphosphate diphosphatase: M911_02960.
6. Dihydroneopterin phosphate => 7,8-Dihydroneopterin. Reaction R04621.
- Alternative to steps 5-6: 7,8-Dihydroneopterin 3'-triphosphate => 7,8-Dihydroneopterin. 7,8-Dihydroneopterin 3'-triphosphate + 3 H2O <=> 7,8-Dihydroneopterin + 3 Orthophosphate (R04620, EC 3.1.3.1). Catalysed by alkaline phosphatase: M911_13305.
7. 7,8-Dihydroneopterin => 6-(Hydroxymethyl)-7,8-dihydropterin. 7,8-Dihydroneopterin <=> Glycolaldehyde + 6-(Hydroxymethyl)-7,8-dihydropterin (R03504, EC 4.1.2.25). Catalysed by 7,8-dihydroneopterin aldolase/epimerase/oxygenase: M911_02915.
8. 6-(Hydroxymethyl)-7,8-dihydropterin => 6-Hydroxymethyl-7,8-dihydropterin diphosphate. ATP + 6-(Hydroxymethyl)-7,8-dihydropterin <=> AMP + 6-Hydroxymethyl-7,8-dihydropterin diphosphate (R03503, EC 2.7.6.3). Catalysed by 2-amino-4-hydroxy-6-hydroxymethyldihydropteridine diphosphokinase: M911_02920, M911_03635.
9. From the product of step 7: 6-(Hydroxymethyl)-7,8-dihydropterin => Dihydropteroate. 6-(Hydroxymethyl)-7,8-dihydropterin + 4-Aminobenzoate <=> Dihydropteroate + H2O (R03066, EC 2.5.1.15). Catalysed by dihydropteroate synthase: folP (M911_04500).
10. From the product of step 8: 6-Hydroxymethyl-7,8-dihydropterin diphosphate => Dihydropteroate. 6-Hydroxymethyl-7,8-dihydropterin diphosphate + 4-Aminobenzoate <=> Diphosphate + Dihydropteroate (R03067, EC 2.5.1.15). Catalysed by dihydropteroate synthase: folP.
11. Dihydropteroate => Dihydrofolate. ATP + Dihydropteroate + L-Glutamate <=> ADP + Orthophosphate + Dihydrofolate (R02237, EC 6.3.2.12, 6.3.2.17). Catalysed by dihydrofolate synthase / folylpolyglutamate synthase: M911_05975.
12. Dihydrofolate <=> Tetrahydrofolate. Tetrahydrofolate + NAD+ <=> Dihydrofolate + NADH + H+ (R00936, EC 1.5.1.3). Catalysed by dihydrofolate reductase: M911_13660. Alternatively: Tetrahydrofolate + NADP+ <=> Dihydrofolate + NADPH + H+ (R00939, EC 1.5.1.3). Catalysed by dihydrofolate reductase: M911_13660.

[PreQ1 biosynthesis, GTP => 7-Aminomethyl-7-deazaguanine (module M00988, complete in this genome)]
1. GTP => Formamidopyrimidine nucleoside triphosphate. Reaction R00428 (M911_06535, M911_03190), as in step 1 of module M00126.
2. Formamidopyrimidine nucleoside triphosphate => 2,5-Diaminopyrimidine nucleoside triphosphate. Reaction R05046 (M911_06535, M911_03190), as in step 2 of module M00126.
3. 2,5-Diaminopyrimidine nucleoside triphosphate => 2,5-Diamino-6-(5'-triphosphoryl-3',4'-trihydroxy-2'-oxopentyl)-amino-4-oxopyrimidine. Reaction R05048 (M911_06535, M911_03190), as in step 3 of module M00126.
4. 2,5-Diamino-6-(5'-triphosphoryl-3',4'-trihydroxy-2'-oxopentyl)-amino-4-oxopyrimidine => 7,8-Dihydroneopterin 3'-triphosphate. Reaction R04639 (M911_06535, M911_03190), as in step 4 of module M00126.
5. 7,8-Dihydroneopterin 3'-triphosphate => 6-Carboxy-5,6,7,8-tetrahydropterin. 7,8-Dihydroneopterin 3'-triphosphate + H2O <=> 6-Carboxy-5,6,7,8-tetrahydropterin + Acetaldehyde + Triphosphate (R09959, EC 4.1.2.50). Catalysed by 6-pyruvoyltetrahydropterin/6-carboxytetrahydropterin synthase: M911_03195.
6. 6-Carboxy-5,6,7,8-tetrahydropterin => 7-Carboxy-7-carbaguanine. 6-Carboxy-5,6,7,8-tetrahydropterin <=> 7-Carboxy-7-carbaguanine + Ammonia (R10002, EC 4.3.99.3). Catalysed by 7-carboxy-7-deazaguanine synthase: M911_03025.
7. 7-Carboxy-7-carbaguanine => 7-Cyano-7-carbaguanine. 2 ATP + Ammonia + 7-Carboxy-7-carbaguanine <=> 2 AMP + 2 Diphosphate + 7-Cyano-7-carbaguanine (R09978, EC 6.3.4.20). Catalysed by 7-cyano-7-deazaguanine synthase: M911_03030.
8. 7-Cyano-7-carbaguanine => 7-Aminomethyl-7-carbaguanine. 7-Aminomethyl-7-carbaguanine + 2 NADP+ <=> 7-Cyano-7-carbaguanine + 2 NADPH + 2 H+ (R07605, EC 1.7.1.13). Catalysed by 7-cyano-7-deazaguanine reductase: M911_10895.

[Molybdenum cofactor biosynthesis, GTP => molybdenum cofactor (module M00880, complete in this genome)]
1. GTP => (8S)-3',8-Cyclo-7,8-dihydroguanosine 5'-triphosphate. GTP + S-Adenosyl-L-methionine + Reduced acceptor <=> (8S)-3',8-Cyclo-7,8-dihydroguanosine 5'-triphosphate + 5'-Deoxyadenosine + L-Methionine + Acceptor (R09394, EC 4.1.99.22). Catalysed by GTP 3',8-cyclase: M911_09730.
2. (8S)-3',8-Cyclo-7,8-dihydroguanosine 5'-triphosphate => Precursor Z. (8S)-3',8-Cyclo-7,8-dihydroguanosine 5'-triphosphate + H2O <=> Precursor Z + Diphosphate (R11372, EC 4.6.1.17). Catalysed by cyclic pyranopterin monophosphate synthase: moaC (M911_15200).
3. Precursor Z => Molybdopterin. Precursor Z + 2 Thiocarboxy-[sulfur-carrier protein] <=> Molybdopterin + 2 Sulfur-carrier protein (R09395, EC 2.8.1.12). Catalysed by molybdopterin synthase catalytic subunit: M911_15210.
4. Molybdopterin => Adenylated molybdopterin. ATP + Molybdopterin <=> Diphosphate + Adenylated molybdopterin (R09726, EC 2.7.7.75). Catalysed by molybdopterin adenylyltransferase: M911_10175.
5. Adenylated molybdopterin => Molybdoenzyme molybdenum cofactor. Adenylated molybdopterin + Molybdate <=> Molybdoenzyme molybdenum cofactor + AMP + H2O (R09735, EC 2.10.1.1). Catalysed by molybdopterin molybdotransferase: M911_09735.

[Further reactions]
- GTP => 2,5-Diamino-6-(5-phospho-D-ribosylamino)pyrimidin-4(3H)-one. GTP + 4 H2O <=> Formate + 2,5-Diamino-6-(5-phospho-D-ribosylamino)pyrimidin-4(3H)-one + 2 Orthophosphate (R00425, EC 3.5.4.25). Catalysed by 3,4-dihydroxy 2-butanone 4-phosphate synthase / GTP cyclohydrolase II: M911_08525.
- 7,8-Dihydroneopterin 3'-triphosphate => 6-Pyruvoyltetrahydropterin. 7,8-Dihydroneopterin 3'-triphosphate <=> 6-Pyruvoyltetrahydropterin + Triphosphate (R04286, EC 4.2.3.12). Catalysed by 6-pyruvoyltetrahydropterin/6-carboxytetrahydropterin synthase: M911_03195.
- 7,8-Dihydroneopterin => 7,8-Dihydroxanthopterin. 7,8-Dihydroneopterin + Oxygen <=> 7,8-Dihydroxanthopterin + Formate + Glycolaldehyde (R11037, EC 1.13.11.81). Catalysed by 7,8-dihydroneopterin aldolase/epimerase/oxygenase: M911_02915.
- 7,8-Dihydroneopterin <=> 7,8-Dihydromonapterin (R11073, EC 5.1.99.8). Catalysed by 7,8-dihydroneopterin aldolase/epimerase/oxygenase: M911_02915.
- Dihydrofolate <=> Folate. Dihydrofolate + NAD+ <=> Folate + NADH + H+ (R02235, EC 1.5.1.3). Catalysed by dihydrofolate reductase: M911_13660.
- Folate => Tetrahydrofolate. Tetrahydrofolate + 2 NAD+ <=> Folate + 2 NADH + 2 H+ (R00937, EC 1.5.1.3). Catalysed by dihydrofolate reductase: M911_13660.
- Tetrahydrofolate <=> THF-L-glutamate. ATP + Tetrahydrofolate + L-Glutamate <=> ADP + Orthophosphate + THF-L-glutamate (R00942, EC 6.3.2.17). Catalysed by dihydrofolate synthase / folylpolyglutamate synthase: M911_05975.
- Folate => Tetrahydrofolate. Tetrahydrofolate + 2 NADP+ <=> Folate + 2 NADPH + 2 H+ (R00940, EC 1.5.1.3). Catalysed by dihydrofolate reductase: M911_13660.
- Dihydrofolate <=> Folate. Dihydrofolate + NADP+ <=> Folate + NADPH + H+ (R02236, EC 1.5.1.3). Catalysed by dihydrofolate reductase: M911_13660.
- 4a-Hydroxytetrahydrobiopterin => Dihydrobiopterin. 4a-Hydroxytetrahydrobiopterin <=> Dihydrobiopterin + H2O (R04734, EC 4.2.1.96). Catalysed by 4a-hydroxytetrahydrobiopterin dehydratase: M911_05165, M911_13270.
- 7,8-Dihydrobiopterin => Tetrahydrobiopterin. Tetrahydrobiopterin + NADP+ <=> 7,8-Dihydrobiopterin + NADPH + H+ (R11765, EC 1.5.1.3). Catalysed by dihydrofolate reductase: M911_13660.
- Molybdoenzyme molybdenum cofactor => Guanylyl molybdenum cofactor. Molybdoenzyme molybdenum cofactor + GTP <=> Guanylyl molybdenum cofactor + Diphosphate (R11581, EC 2.7.7.77). Catalysed by molybdenum cofactor guanylyltransferase: M911_09725.
- Chorismate => 4-Amino-4-deoxychorismate. Chorismate + L-Glutamine <=> 4-Amino-4-deoxychorismate + L-Glutamate (R01716, EC 2.6.1.85). Catalysed by para-aminobenzoate synthetase component I: pabB (M911_09700).
- 4-Amino-4-deoxychorismate => 4-Aminobenzoate. 4-Amino-4-deoxychorismate <=> 4-Aminobenzoate + Pyruvate (R05553, EC 4.1.3.38). Catalysed by 4-amino-4-deoxychorismate lyase: M911_08995.
- THF-polyglutamate <=> THF-polyglutamate. ATP + THF-polyglutamate(n) + L-Glutamate <=> ADP + Orthophosphate + THF-polyglutamate(n+1) (R04241, EC 6.3.2.17). Catalysed by dihydrofolate synthase / folylpolyglutamate synthase: M911_05975.

[Modules complete in this genome]
- Tetrahydrofolate biosynthesis, GTP => THF (M00126)
- Molybdenum cofactor biosynthesis, GTP => molybdenum cofactor (M00880)
- PreQ1 biosynthesis, GTP => 7-Aminomethyl-7-deazaguanine (M00988)
